Multi-process regulation > RAM (Regulation of Ace2 and Morphogenesis) signalling > NDR-activator component (MOB1/2)
Phyllostachys edulis, MapMan bin assignment (PLAZA 5.0)

Identifier: 27.12.2
Parent bin: Multi-process regulation > RAM (Regulation of Ace2 and Morphogenesis) signalling

Genes assigned to this bin (7):
PH02Gene01136 PH02Gene17747 PH02Gene09495 PH02Gene39782 PH02Gene17357 PH02Gene29413 PH02Gene42294
